MapMan bin: Coenzyme metabolism > pyridoxalphosphate synthesis > pyridoxal 5'-phosphate synthase complex > glutaminase component
Species: Cyanidioschyzon merolae
Database: MapMan bin assignment (Mercator4 X4, Ensembl Plants 39)
Identifier: 7.7.1.2
Parent bin: Coenzyme metabolism > pyridoxalphosphate synthesis > pyridoxal 5'-phosphate synthase complex

Genes assigned to this bin (1):
- CYME_CMR368C (unknown amidotransferase)
